Peptidoglycan biosynthesis in Neiella litorisoli

Class: Cell wall biogenesis. Proteins placed by automatic annotation (unreviewed entries).

Member: D-alanine--D-alanine ligase (EC 6.3.2.4). Genes: ddl (IC617_11020, A0A8J6QHS1)
  2 D-alanine + ATP = D-alanyl-D-alanine + ADP + phosphate + H(+) [RHEA:11224]
Member: UDP-N-acetylmuramate dehydrogenase (EC 1.3.1.98). Genes: murB (IC617_13860, A0A8J6QJU4)
  UDP-N-acetyl-alpha-D-muramate + NADP(+) = UDP-N-acetyl-3-O-(1-carboxyvinyl)-alpha-D-glucosamine + NADPH + H(+) [RHEA:12248]
Member: glutamate racemase (EC 5.1.1.3). Genes: murI (IC617_16820, A0A8J6QW20)
  L-glutamate = D-glutamate [RHEA:12813]
Member: UDP-N-acetylmuramoyl-L-alanine--D-glutamate ligase (EC 6.3.2.9). Genes: murD (IC617_11000, A0A8J6UGE2)
  UDP-N-acetyl-alpha-D-muramoyl-L-alanine + D-glutamate + ATP = UDP-N-acetyl-alpha-D-muramoyl-L-alanyl-D-glutamate + ADP + phosphate + H(+) [RHEA:16429]
Member: UDP-N-acetylglucosamine 1-carboxyvinyltransferase (EC 2.5.1.7). Genes: murA (IC617_10710, A0A8J6QHQ3)
  phosphoenolpyruvate + UDP-N-acetyl-alpha-D-glucosamine = UDP-N-acetyl-3-O-(1-carboxyvinyl)-alpha-D-glucosamine + phosphate [RHEA:18681]
Member: UDP-N-acetylmuramate--L-alanine ligase (EC 6.3.2.8). Genes: murC (IC617_11015, A0A8J6QSJ0)
  UDP-N-acetyl-alpha-D-muramate + L-alanine + ATP = UDP-N-acetyl-alpha-D-muramoyl-L-alanine + ADP + phosphate + H(+) [RHEA:23372]
Member: UDP-N-acetylmuramoyl-L-alanyl-D-glutamate--2,6-diaminopimelate ligase (EC 6.3.2.13). Genes: murE (IC617_10985, A0A8J6QV50)
  UDP-N-acetyl-alpha-D-muramoyl-L-alanyl-D-glutamate + meso-2,6-diaminopimelate + ATP = UDP-N-acetyl-alpha-D-muramoyl-L-alanyl-gamma-D-glutamyl-meso-2,6-diaminopimelate + ADP + phosphate + H(+) [RHEA:23676]
Member: peptidoglycan glycosyltransferase (EC 2.4.99.28). Genes: IC617_00655 (A0A8J6QGJ7), rodA (IC617_10040, A0A8J6QQY3), mrcB (IC617_10950, A0A8J6QR94), ftsW (IC617_11005, A0A8J6UQ09)
  [GlcNAc-(1->4)-Mur2Ac(oyl-L-Ala-gamma-D-Glu-L-Lys-D-Ala-D-Ala)](n)-di-trans,octa-cis-undecaprenyl diphosphate + beta-D-GlcNAc-(1->4)-Mur2Ac(oyl-L-Ala-gamma-D-Glu-L-Lys-D-Ala-D-Ala)-di-trans,octa-cis-undecaprenyl diphosphate = [GlcNAc-(1->4)-Mur2Ac(oyl-L-Ala-gamma-D-Glu-L-Lys-D-Ala-D-Ala)](n+1)-di-trans,octa-cis-undecaprenyl diphosphate + di-trans,octa-cis-undecaprenyl diphosphate + H(+) [RHEA:23708]
Member: UDP-N-acetylmuramoyl-tripeptide--D-alanyl-D-alanine ligase (EC 6.3.2.10). Genes: murF (IC617_10990, A0A8J6UET5)
  D-alanyl-D-alanine + UDP-N-acetyl-alpha-D-muramoyl-L-alanyl-gamma-D-glutamyl-meso-2,6-diaminopimelate + ATP = UDP-N-acetyl-alpha-D-muramoyl-L-alanyl-gamma-D-glutamyl-meso-2,6-diaminopimeloyl-D-alanyl-D-alanine + ADP + phosphate + H(+) [RHEA:28374]
Member: phospho-N-acetylmuramoyl-pentapeptide-transferase (EC 2.7.8.13). Genes: mraY (IC617_10995, A0A8J6UM53)
  UDP-N-acetyl-alpha-D-muramoyl-L-alanyl-gamma-D-glutamyl-meso-2,6-diaminopimeloyl-D-alanyl-D-alanine + di-trans,octa-cis-undecaprenyl phosphate = di-trans,octa-cis-undecaprenyl diphospho-N-acetyl-alpha-D-muramoyl-L-alanyl-D-glutamyl-meso-2,6-diaminopimeloyl-D-alanyl-D-alanine + UMP [RHEA:28386]
Member: undecaprenyldiphospho-muramoylpentapeptide beta-N-acetylglucosaminyltransferase (EC 2.4.1.227). Genes: murG (IC617_11010, A0A8J6UJ60)
  di-trans,octa-cis-undecaprenyl diphospho-N-acetyl-alpha-D-muramoyl-L-alanyl-D-glutamyl-meso-2,6-diaminopimeloyl-D-alanyl-D-alanine + UDP-N-acetyl-alpha-D-glucosamine = di-trans,octa-cis-undecaprenyl diphospho-[N-acetyl-alpha-D-glucosaminyl-(1->4)]-N-acetyl-alpha-D-muramoyl-L-alanyl-D-glutamyl-meso-2,6-diaminopimeloyl-D-alanyl-D-alanine + UDP + H(+) [RHEA:31227]
Other members. Genes: murJ (IC617_05520, A0A8J6QGE8), IC617_10055 (A0A8J6QH65), mrdA (IC617_10035, A0A8J6QHI4), ftsI (IC617_10980, A0A8J6QKW3), IC617_04200 (A0A8J6UPK0)
